Oxidative phosphorylation in Botryotinia convoluta

Class: Energy metabolism. Proteins placed by automatic annotation (unreviewed entries).

Other members. Genes: BCON_0411g00030 (A0A4Z1HER0), BCON_0167g00240 (A0A4Z1HXC4), BCON_0084g00020 (A0A4Z1I5G2)
